Molybdopterin biosynthesis in Mycolicibacterium fallax

Class: Cofactor biosynthesis. Proteins placed by automatic annotation (unreviewed entries).

Member: molybdopterin molybdotransferase (EC 2.10.1.1). Genes: AWC04_16685 (A0A1X1R5D5), AWC04_06450 (A0A1X1RGT8)
  adenylyl-molybdopterin + molybdate = Mo-molybdopterin + AMP + H(+) [RHEA:35047]
Member: GTP 3',8-cyclase (EC 4.1.99.22). Genes: moaA (AWC04_06500, A0A1X1RGU4)
  GTP + AH2 + S-adenosyl-L-methionine = (8S)-3',8-cyclo-7,8-dihydroguanosine 5'-triphosphate + 5'-deoxyadenosine + L-methionine + A + H(+) [RHEA:49576]
Other members. Genes: AWC04_06445 (A0A1X1RGU9), AWC04_06425 (A0A1X1RGV8)
